# Arhgdig
Organism: Rattus norvegicus (translated from human by orthology)
Identifier: A0A8I5ZRJ5

Regulation collected from pathway and interaction resources:
Hnf4a induces transcription of Arhgdig [ExTRI, NTNU.Curated; PMID 22944911]
Maz induces transcription of Arhgdig [ExTRI, NTNU.Curated; PMID 22944911]